# Cellular respiration > oxidative phosphorylation > NADH dehydrogenase complex > non-core modules > alpha subcomplex > component NDUFA5

Organism: Oropetium thomaeum
Source: MapMan bin assignment (PLAZA 5.0)

Genes assigned to this bin (1):
- Ot_Chr4_g01131

Identifier: 2.4.1.4.1.4
Parent bin: Cellular respiration > oxidative phosphorylation > NADH dehydrogenase complex > non-core modules > alpha subcomplex
